Organism: Amycolatopsis sacchari. Proteins placed by automatic annotation (unreviewed entries).

Member: thymidylate synthase (EC 2.1.1.45). Genes: thyA (SAMN05421835_106279, A0A1I3SER7)
  dUMP + (6R)-5,10-methylene-5,6,7,8-tetrahydrofolate = 7,8-dihydrofolate + dTMP [RHEA:12104]
Member: thymidylate synthase (FAD) (EC 2.1.1.148). Genes: thyX (SAMN05421835_1384, A0A1I4CUK8)
  dUMP + (6R)-5,10-methylene-5,6,7,8-tetrahydrofolate + NADPH + H(+) = dTMP + (6S)-5,6,7,8-tetrahydrofolate + NADP(+) [RHEA:29043]

Pathway: dTTP biosynthesis (pyrimidine metabolism) in Amycolatopsis sacchari.
